Pathway: Pentose and glucuronate interconversions - Nocardia farcinica IFM 10152
KEGG pathway nfa00040
Organism: Nocardia farcinica IFM 10152 (Prokaryotes > Bacteria > Actinomycetota > Nocardia)
The steps and any description are KEGG's general ones. This genome's genes are matched to them by orthology.
Class: Metabolism > Carbohydrate metabolism

## Reactions
* UDP-glucose <=> UDP-glucuronate. UDP-glucose + H2O + 2 NAD+ <=> UDP-glucuronate + 2 NADH + 2 H+ (R00286, EC 1.1.1.22). Catalysed by UDPglucose 6-dehydrogenase: ugd (NFA_54240).
* D-Glucose 1-phosphate => UDP-glucose. UTP + D-Glucose 1-phosphate <=> Diphosphate + UDP-glucose (R00289, EC 2.7.7.9). Catalysed by UTP--glucose-1-phosphate uridylyltransferase: NFA_17780, galU (NFA_49530).
* L-Xylulose <=> L-Xylulose 1-phosphate. ATP + L-Xylulose <=> ADP + L-Xylulose 1-phosphate (R01902, EC 2.7.1.5). Catalysed by rhamnulokinase: NFA_32950.
* L-Xylulose <=> L-Lyxose (R01906, EC 5.3.1.-). Catalysed by L-rhamnose isomerase / sugar isomerase: NFA_32930.
* 2,5-Dioxopentanoate => 2-Oxoglutarate. 2,5-Dioxopentanoate + NADP+ + H2O <=> 2-Oxoglutarate + NADPH + H+ (R00264, EC 1.2.1.26). Catalysed by 2,5-dioxopentanoate dehydrogenase: NFA_35030.
* D-Ribulose 5-phosphate <=> D-Xylulose 5-phosphate (R01529, EC 5.1.3.1). Catalysed by ribulose-phosphate 3-epimerase: rpe (NFA_36030).
* L-Ribulose 5-phosphate <=> D-Xylulose 5-phosphate (R05850, EC 5.1.3.4). Catalysed by L-ribulose-5-phosphate 4-epimerase: NFA_11550.
